Myo-inositol degradation into D-glucuronate in Aureobasidium pullulans EXF-150

Class: Polyol metabolism. Proteins placed by automatic annotation (unreviewed entries).

Sub-pathway: D-glucuronate from myo-inositol
Step 1 of 1: inositol oxygenase (EC 1.13.99.1). Genes: M438DRAFT_376527 (A0A074X8H5), M438DRAFT_111964 (A0A074X9N8)
  myo-inositol + O2 = D-glucuronate + H2O + H(+) [RHEA:23696]
